Organism: Vaccinium macrocarpon
Source: MapMan bin assignment (PLAZA 5.0)

Genes assigned to this bin (4):
vmacro16327, vmacro21522, vmacro18781, vmacro21841

MapMan bin: Carbohydrate metabolism > starch metabolism > degradation > hydrolysis and phosphorolysis > amylase activities > alpha amylase
Identifier: 3.2.3.3.1.1
Parent bin: Carbohydrate metabolism > starch metabolism > degradation > hydrolysis and phosphorolysis > amylase activities
